Lysine biosynthesis in Aureibaculum algae 10Alg 115

Genome GCF_006065315.1 (Bacteroidota); 10 of 12 orthologous groups present.

- MetL1, Aspartate kinase (COG0527; EC 2.7.2.4): FF125_RS01800 (WP_138948179.1, 416 aa), FF125_RS01815 (WP_138948182.1, 443 aa), FF125_RS12665 (WP_138950109.1, 814 aa), FF125_RS19200 (WP_138951506.1, 1129 aa)
  L-aspartate + ATP = 4-phospho-L-aspartate + ADP
- Asd, Aspartate-semialdehyde dehydrogenase (COG0136; EC 1.2.1.11): FF125_RS04775 (WP_138948707.1, 335 aa)
  L-aspartate 4-semialdehyde + phosphate + NADP(+) = 4-phospho-L-aspartate + NADPH + H(+)
- DapA, 4-hydroxy-tetrahydrodipicolinate synthase (COG0329; EC 4.3.3.7): FF125_RS09275 (WP_138949507.1, 302 aa), FF125_RS15570 (WP_138950632.1, 291 aa)
  L-aspartate 4-semialdehyde + pyruvate = (2S,4S)-4-hydroxy-2,3,4,5-tetrahydrodipicolinate + H2O + H(+)
- DapB, 4-hydroxy-tetrahydrodipicolinate reductase (COG0289; EC 1.17.1.8): FF125_RS12850 (WP_138950143.1, 233 aa)
  (1) (S)-2,3,4,5-tetrahydrodipicolinate + NAD(+) + H2O = (2S,4S)-4-hydroxy-2,3,4,5-tetrahydrodipicolinate + NADH + H(+). (2) (S)-2,3,4,5-tetrahydrodipicolinate + NADP(+) + H2O = (2S,4S)-4-hydroxy-2,3,4,5-tetrahydrodipicolinate + NADPH + H(+)
- DapD, Tetrahydrodipicolinate N-succinyltransferase (COG2171; EC 2.3.1.117): FF125_RS06415 (WP_138948985.1, 271 aa)
  (S)-2,3,4,5-tetrahydrodipicolinate + succinyl-CoA + H2O = (S)-2-succinylamino-6-oxoheptanedioate + CoA
- DapF, Diaminopimelate epimerase (COG0253; EC 5.1.1.7): FF125_RS07240 (WP_138949132.1, 260 aa)
  (2S,6S)-2,6-diaminopimelate = meso-2,6-diaminopimelate
- LysA, Diaminopimelate decarboxylase (COG0019; EC 4.1.1.20): FF125_RS12645 (WP_138950105.1, 402 aa)
  meso-2,6-diaminopimelate + H(+) = L-lysine + CO2
- ARO8, 2-aminoadipate aminotransferase (COG1167; EC 2.6.1.39): FF125_RS14290 (WP_138950401.1, 500 aa)
  L-2-aminoadipate + 2-oxoglutarate = 2-oxoadipate + L-glutamate
- LysX, LysW-2-aminoadipate ligase (COG0189; EC 6.3.2.43): FF125_RS11100 (WP_117880924.1, 292 aa), FF125_RS20570 (WP_138951946.1, 302 aa)
  [amino-group carrier protein]-C-terminal-L-glutamate + L-2-aminoadipate + ATP = [amino-group carrier protein]-C-terminal-N-(1,4-dicarboxybutan-1-yl)-L-glutamine + ADP + phosphate + H(+)
- Saccharopine reductase, EC 1.5.1.10 (COG1748): FF125_RS04425 (WP_138948643.1, 456 aa), FF125_RS19865 (WP_138951712.1, 380 aa)
Not found in this genome: AbgB (COG1473), Lys2b (COG3320)
